Lipoprotein biosynthesis (diacylglyceryl transfer) in Fermentimonas caenicola

Class: Protein modification. Proteins placed by automatic annotation (unreviewed entries).

Member: phosphatidylglycerol--prolipoprotein diacylglyceryl transferase (EC 2.5.1.145). Genes: lgt (ING2E5B_1539, A0A098C316)
  L-cysteinyl-[prolipoprotein] + a 1,2-diacyl-sn-glycero-3-phospho-(1'-sn-glycerol) = an S-1,2-diacyl-sn-glyceryl-L-cysteinyl-[prolipoprotein] + sn-glycerol 1-phosphate + H(+) [RHEA:56712]
